A KEGG organism pathway
Organism: Corynebacterium singulare (Prokaryotes > Bacteria > Actinomycetota > Corynebacterium)
Genes are placed on KEGG's reference pathway by orthology. The organism may not use every step.

[Reactions]
* 3-Ketoglutaryl-[acp] methyl ester => 3-Hydroxyglutaryl-[acp] methyl ester. 3-Ketoglutaryl-[acp] methyl ester + NADPH + H+ <=> 3-Hydroxyglutaryl-[acp] methyl ester + NADP+ (R10116, EC 1.1.1.100). Catalysed by 3-oxoacyl-[acyl-carrier protein] reductase: fabG1 (CSING_10450), fabG (CSING_11205).
* 3-Ketopimeloyl-[acp] methyl ester => 3-Hydroxypimeloyl-[acp] methyl ester. 3-Ketopimeloyl-[acp] methyl ester + NADPH + H+ <=> 3-Hydroxypimeloyl-[acp] methyl ester + NADP+ (R10120, EC 1.1.1.100). Catalysed by 3-oxoacyl-[acyl-carrier protein] reductase: fabG1, fabG.
* Dethiobiotin => Biotin. Dethiobiotin + Sulfur donor + 2 S-Adenosyl-L-methionine + 2 e- + 2 H+ <=> Biotin + 2 L-Methionine + 2 5'-Deoxyadenosine (R01078, EC 2.8.1.6). Catalysed by biotin synthase: bioB (CSING_00285).
* Biotin => Biotinyl-5'-AMP. ATP + Biotin <=> Diphosphate + Biotinyl-5'-AMP (R01074, EC 6.3.4.15). Catalysed by BirA family transcriptional regulator, biotin operon repressor / biotin---[acetyl-CoA-carboxylase] ligase: birA (CSING_03130).
* Biotinyl-5'-AMP => Holo-[carboxylase]. Biotinyl-5'-AMP + Apo-[carboxylase] <=> AMP + Holo-[carboxylase] (R05145, EC 6.3.4.15). Catalysed by BirA family transcriptional regulator, biotin operon repressor / biotin---[acetyl-CoA-carboxylase] ligase: birA.

This pathway is Biotin metabolism - Corynebacterium singulare.
KEGG pathway csx00780
Class: Metabolism > Metabolism of cofactors and vitamins
